Organism: Pseudoprevotella muciniphila. Proteins placed by automatic annotation (unreviewed entries).

Member: UDP-3-O-(3-hydroxymyristoyl)glucosamine N-acyltransferase (EC 2.3.1.191). Genes: lpxD (C7Y71_011130, A0A5P8E901)
  a UDP-3-O-[(3R)-3-hydroxyacyl]-alpha-D-glucosamine + a (3R)-hydroxyacyl-[ACP] = a UDP-2-N,3-O-bis[(3R)-3-hydroxyacyl]-alpha-D-glucosamine + holo-[ACP] + H(+) [RHEA:53836]

Pathway: LPS lipid A biosynthesis (bacterial outer membrane biogenesis) in Pseudoprevotella muciniphila.
